MapMan bin: RNA processing > pre-mRNA splicing > U1/U2/U4/U5-associated Sm accessory ribonucleoprotein complex > component Sm-D2
Species: Medicago truncatula
Database: MapMan bin assignment (PLAZA 5.0)
Identifier: 16.2.2.3
Parent bin: RNA processing > pre-mRNA splicing > U1/U2/U4/U5-associated Sm accessory ribonucleoprotein complex

Genes assigned to this bin (2):
- Medtr8g105890
- Medtr5g097030
